Pathway: C5-Branched dibasic acid metabolism - Terrihabitans soli
KEGG pathway tso00660
Organism: Terrihabitans soli (Prokaryotes > Bacteria > Alphaproteobacteria > Terrihabitans)
Genes are placed on KEGG's reference pathway by orthology. The organism may not use every step.
Class: Metabolism > Carbohydrate metabolism

Isoleucine biosynthesis, pyruvate => 2-oxobutanoate (module M00535, partly present):
1) Pyruvate => (R)-2-Methylmalate. Reaction R07399. No gene is listed for this step.
2) (R)-2-Methylmalate <=> 2-Methylmaleate. (R)-2-Methylmalate <=> 2-Methylmaleate + H2O (R03896, EC 4.2.1.35). Catalysed by 3-isopropylmalate/(R)-2-methylmalate dehydratase large subunit: leuC2 (IZ6_01990); 3-isopropylmalate/(R)-2-methylmalate dehydratase small subunit: leuD (IZ6_01960).
3) 2-Methylmaleate <=> D-erythro-3-Methylmalate. 2-Methylmaleate + H2O <=> D-erythro-3-Methylmalate (R03898, EC 4.2.1.35). Catalysed by 3-isopropylmalate/(R)-2-methylmalate dehydratase large subunit: leuC2; 3-isopropylmalate/(R)-2-methylmalate dehydratase small subunit: leuD.
4) D-erythro-3-Methylmalate <=> 2-Oxobutanoate. 2-Oxobutanoate + CO2 + NADH + H+ <=> D-erythro-3-Methylmalate + NAD+ (R00994, EC 1.1.1.85). Catalysed by 3-isopropylmalate dehydrogenase: leuB2 (IZ6_01890).

Further reactions:
Pyruvate => (S)-2-Acetolactate. (S)-2-Acetolactate + CO2 <=> 2 Pyruvate (R00226, EC 2.2.1.6). Catalysed by acetolactate synthase I/II/III large subunit: IZ6_21100; acetolactate synthase I/III small subunit: ilvH (IZ6_21090).
Itaconate <=> Itaconyl-CoA. ATP + Itaconate + CoA <=> ADP + Orthophosphate + Itaconyl-CoA (R02404, EC 6.2.1.5). Catalysed by succinyl-CoA synthetase alpha subunit: sucD (IZ6_09900); succinyl-CoA synthetase beta subunit: sucC (IZ6_09890).
